Pathway: Riboflavin metabolism - Fimbriimonas ginsengisoli
KEGG pathway fgi00740
Organism: Fimbriimonas ginsengisoli (Prokaryotes > Bacteria > Armatimonadota > Fimbriimonas)
Derived from the reference map by orthology, which does not show that the pathway is active here.
Class: Metabolism > Metabolism of cofactors and vitamins

Riboflavin biosynthesis, plants and bacteria, GTP => riboflavin/FMN/FAD (module M00125, partly present):
Step 1: GTP => 2,5-Diamino-6-(5-phospho-D-ribosylamino)pyrimidin-4(3H)-one. GTP + 4 H2O <=> Formate + 2,5-Diamino-6-(5-phospho-D-ribosylamino)pyrimidin-4(3H)-one + 2 Orthophosphate (R00425, EC 3.5.4.25). Catalysed by 3,4-dihydroxy 2-butanone 4-phosphate synthase / GTP cyclohydrolase II: OP10G_2301.
Step 2: 2,5-Diamino-6-(5-phospho-D-ribosylamino)pyrimidin-4(3H)-one => 5-Amino-6-(5'-phosphoribosylamino)uracil. 2,5-Diamino-6-(5-phospho-D-ribosylamino)pyrimidin-4(3H)-one + H2O <=> 5-Amino-6-(5'-phosphoribosylamino)uracil + Ammonia (R03459, EC 3.5.4.26). Catalysed by diaminohydroxyphosphoribosylaminopyrimidine deaminase / 5-amino-6-(5-phosphoribosylamino)uracil reductase: OP10G_2419.
Step 3: 5-Amino-6-(5'-phosphoribosylamino)uracil => 5-Amino-6-(5'-phospho-D-ribitylamino)uracil. 5-Amino-6-(5'-phospho-D-ribitylamino)uracil + NADP+ <=> 5-Amino-6-(5'-phosphoribosylamino)uracil + NADPH + H+ (R03458, EC 1.1.1.193). Catalysed by diaminohydroxyphosphoribosylaminopyrimidine deaminase / 5-amino-6-(5-phosphoribosylamino)uracil reductase: OP10G_2419.
Step 4: 5-Amino-6-(5'-phospho-D-ribitylamino)uracil => 5-Amino-6-(1-D-ribitylamino)uracil. Reaction R07280. No gene is listed for this step.
Step 5: New starting compound: D-Ribulose 5-phosphate => L-3,4-Dihydroxybutan-2-one 4-phosphate. D-Ribulose 5-phosphate <=> L-3,4-Dihydroxybutan-2-one 4-phosphate + Formate (R07281, EC 4.1.99.12). Catalysed by 3,4-dihydroxy 2-butanone 4-phosphate synthase / GTP cyclohydrolase II: OP10G_2301.
Step 6: 5-Amino-6-(1-D-ribitylamino)uracil + L-3,4-Dihydroxybutan-2-one 4-phosphate => 6,7-Dimethyl-8-(D-ribityl)lumazine. 5-Amino-6-(1-D-ribitylamino)uracil + L-3,4-Dihydroxybutan-2-one 4-phosphate <=> 6,7-Dimethyl-8-(D-ribityl)lumazine + 2 H2O + Orthophosphate (R04457, EC 2.5.1.78). Catalysed by 6,7-dimethyl-8-ribityllumazine synthase: OP10G_4626.
Step 7: 6,7-Dimethyl-8-(D-ribityl)lumazine => Riboflavin. 2 6,7-Dimethyl-8-(D-ribityl)lumazine <=> Riboflavin + 5-Amino-6-(1-D-ribitylamino)uracil (R00066, EC 2.5.1.9). Catalysed by riboflavin synthase: OP10G_2004.
Step 8: Riboflavin => FMN. ATP + Riboflavin <=> ADP + FMN (R00549, EC 2.7.1.26). Catalysed by riboflavin kinase / FMN adenylyltransferase: OP10G_1358.
Step 9: FMN => FAD. ATP + FMN <=> Diphosphate + FAD (R00161, EC 2.7.7.2). Catalysed by riboflavin kinase / FMN adenylyltransferase: OP10G_1358.

Further reactions:
- Dimethylallyl phosphate + Reduced FMN => Prenylated FMNH2. Dimethylallyl phosphate + Reduced FMN <=> Prenylated FMNH2 + Orthophosphate (R11225, EC 2.5.1.129). Catalysed by flavin prenyltransferase: OP10G_4809.
- Dimethylallyl diphosphate => Dimethylallyl phosphate. Dimethylallyl diphosphate + H2O <=> Dimethylallyl phosphate + Orthophosphate (R12896, EC 3.6.1.-). Catalysed by ADP-ribose diphosphatase: OP10G_3799.
